Cofactor and Prosthetic Group Biosynthesis in Bacillus korlensis NBRC 107688
Subsystem of EMBL GEMs Bacillus korlensis NBRC 107688, a genome-scale metabolic model of Bacillus korlensis NBRC 107688. It holds 102 reactions and 102 genes.
The model file names no subsystems; reactions are grouped by the subsystem or pathway that their identifiers have in BiGG, VMH, KEGG or MetaCyc, so a group may be only a fragment of its pathway.

reaction | equation | compartment | EC | gene rule | PMID
Acyl-carrier protein synthase | Apoprotein + CoA -> Acyl carrier protein + H+ + Adenosine 3',5'-bisphosphate | cytosol | 2.7.8.7 | WP_066060026.1 | -
4-amino-4-deoxychorismate synthase | Chorismate + L-Glutamine -> 4-amino-4-deoxychorismate + L-Glutamate | cytosol | 2.6.1.85 | WP_066059189.1 and WP_066059192.1 | -
4-aminobenzoate synthase | 4-amino-4-deoxychorismate -> 4-Aminobenzoate + H+ + Pyruvate | cytosol | 4.1.3.38 | WP_066050567.1 or WP_066059187.1 | -
1-deoxy-D-xylulose 5-phosphate synthase | Glyceraldehyde 3-phosphate + H+ + Pyruvate -> CO2 + 1-deoxy-D-xylulose 5-phosphate | cytosol | 2.2.1.7 | WP_066049416.1 | -
1-deoxy-D-xylulose reductoisomerase | 1-deoxy-D-xylulose 5-phosphate + H+ + NADPH -> 2-C-methyl-D-erythritol 4-phosphate + NADP+ | cytosol | 1.1.1.267 | WP_066053367.1 | -
2-C-methyl-D-erythritol 4-phosphate cytidylyltransferase | 2-C-methyl-D-erythritol 4-phosphate + CTP + H+ -> 4-(cytidine 5'-diphospho)-2-C-methyl-D-erythritol + Diphosphate | cytosol | 2.7.7.60 | WP_066058648.1 | -
4-(cytidine 5'-diphospho)-2-C-methyl-D-erythritol kinase | 4-(cytidine 5'-diphospho)-2-C-methyl-D-erythritol + ATP -> 2-phospho-4-(cytidine 5'-diphospho)-2-C-methyl-D-erythritol + ADP + H+ | cytosol | 2.7.1.148 | WP_066059260.1 | -
2-C-methyl-D-erythritol 2,4-cyclodiphosphate synthase | 2-phospho-4-(cytidine 5'-diphospho)-2-C-methyl-D-erythritol -> 2-C-methyl-D-erythritol 2,4-cyclodiphosphate + CMP | cytosol | 4.6.1.12 | WP_066058646.1 | -
2C-methyl-D-erythritol 2,4 cyclodiphosphate dehydratase | 2-C-methyl-D-erythritol 2,4-cyclodiphosphate + NADH -> 1-hydroxy-2-methyl-2-(E)-butenyl 4-diphosphate + H2O + NAD+ | cytosol | - | WP_066049717.1 or WP_066054193.1 | -
1-hydroxy-2-methyl-2-(E)-butenyl 4-diphosphate reductase (dmpp) | H+ + 1-hydroxy-2-methyl-2-(E)-butenyl 4-diphosphate + NADH -> Dimethylallyl diphosphate + H2O + NAD+ | cytosol | 1.17.1.2 | WP_066047554.1 or WP_066049744.1 | -
Dimethylallyltranstransferase | Dimethylallyl diphosphate + Isopentenyl diphosphate -> Geranyl diphosphate + Diphosphate | cytosol | 2.5.1.1 | WP_066054242.1 or WP_084361947.1 | -
Geranyltranstransferase | Geranyl diphosphate + Isopentenyl diphosphate -> Farnesyl diphosphate + Diphosphate | cytosol | 2.5.1.10 | WP_066054242.1 or WP_084361947.1 | -
Octaprenyl pyrophosphate synthase | Farnesyl diphosphate + 5 Isopentenyl diphosphate -> All-trans-Octaprenyl diphosphate + 5 Diphosphate | cytosol | 2.5.1.90 | - | -
1,4-dihydroxy-2-naphthoate octaprenyltransferase | 1,4-Dihydroxy-2-naphthoate + All-trans-Octaprenyl diphosphate -> 2-Demethylmenaquinone 8 + CO2 + H+ + Diphosphate | cytosol | - | - | -
S-adenosylmethione:2-demethylmenaquinone methyltransferase | 2-Demethylmenaquinone 8 + S-Adenosyl-L-methionine -> S-Adenosyl-L-homocysteine + H+ + Menaquinone 8 | cytosol | - | WP_066052187.1 | -
Isopentenyl-diphosphate D-isomerase | Isopentenyl diphosphate <-> Dimethylallyl diphosphate | cytosol | 5.3.3.2 | WP_066047556.1 | -
1-hydroxy-2-methyl-2-(E)-butenyl 4-diphosphate reductase (ipdp) | H+ + 1-hydroxy-2-methyl-2-(E)-butenyl 4-diphosphate + NADH -> H2O + Isopentenyl diphosphate + NAD+ | cytosol | 1.17.1.2 | WP_066047554.1 or WP_066049744.1 | -
Pyridoxine 5'-phosphate synthase | 1-deoxy-D-xylulose 5-phosphate + NAD+ + O-Phospho-4-hydroxy-L-threonine -> CO2 + H+ + 2 H2O + NADH + Pyridoxine 5'-phosphate + Phosphate | cytosol | - | WP_066050856.1 | -
Pyridoxine 5-phosphate phosphatase | H2O + Pyridoxine 5'-phosphate -> Phosphate + Pyridoxine | cytosol | 3.1.3.74 | WP_066054707.1 or WP_066055459.1 | -
Thiazole phosphate synthesis | ATP + L-Cysteine + 1-deoxy-D-xylulose 5-phosphate + L-Tyrosine -> 4-Methyl-5-(2-phosphoethyl)-thiazole + L-Alanine + AMP + CO2 + H+ + H2O + Diphosphate + 4-Hydroxy-benzyl alcohol | cytosol | - | WP_066049058.1 or (WP_066050504.1 and WP_066056973.1) | -
Thiamine-phosphate diphosphorylase | 2-Methyl-4-amino-5-hydroxymethylpyrimidine diphosphate + 4-Methyl-5-(2-phosphoethyl)-thiazole + H+ -> Diphosphate + Thiamin monophosphate | cytosol | 2.5.1.3 | WP_066049052.1 or WP_066049076.1 | -
Thiamine-phosphate kinase | ATP + Thiamin monophosphate -> ADP + Thiamine diphosphate | cytosol | 2.7.4.16 | - | -
Thiamin pyrophosphatase | H2O + Thiamine diphosphate -> H+ + Phosphate + Thiamin monophosphate | cytosol | 3.6.1.15 | WP_066051926.1 | -
Dihydrofolate synthase | ATP + Dihydropteroate + L-Glutamate -> ADP + 7,8-Dihydrofolate + H+ + Phosphate | cytosol | 6.3.2.17 | WP_066050136.1 | -
Dihydrofolate reductase | 7,8-Dihydrofolate + H+ + NADPH <-> NADP+ + 5,6,7,8-Tetrahydrofolate | cytosol | 1.5.1.3 | WP_066047786.1 or WP_084362012.1 | -
Glutamyl-tRNA synthetase | ATP + L-Glutamate + TRNA (Glu) -> AMP + L-Glutamyl-tRNA(Glu) + Diphosphate | cytosol | 6.1.1.24 | WP_066058644.1 | -
Glutamyl-tRNA reductase | L-Glutamyl-tRNA(Glu) + H+ + NADPH -> L-Glutamate 1-semialdehyde + NADP+ + TRNA (Glu) | cytosol | 1.2.1.70 | WP_066050160.1 | -
Glutamate-1-semialdehyde aminotransferase | L-Glutamate 1-semialdehyde <-> 5-Amino-4-oxopentanoate | cytosol | 5.4.3.8 | WP_066050145.1 or WP_066060069.1 | -
Porphobilinogen synthase | 2 5-Amino-4-oxopentanoate -> H+ + 2 H2O + Porphobilinogen | cytosol | 4.2.1.24 | WP_066050148.1 | -
Hydroxymethylbilane synthase | H2O + 4 Porphobilinogen -> Hydroxymethylbilane + 4 Ammonium | cytosol | 4.3.1.8 | WP_066050154.1 | -
Uroporphyrinogen-III synthase | Hydroxymethylbilane -> H2O + Uroporphyrinogen III | cytosol | 4.2.1.75 | WP_066050151.1 or WP_066055207.1 or WP_066059386.1 | -
Uroporphyrinogen methyltransferase | 2 S-Adenosyl-L-methionine + Uroporphyrinogen III -> 2 S-Adenosyl-L-homocysteine + Dihydrosirohydrochlorin + H+ | cytosol | 2.1.1.107 | WP_066055207.1 | -
Sirohydrochlorin dehydrogenase (NAD) | Dihydrosirohydrochlorin + NAD+ -> H+ + NADH + Sirohydrochlorin | cytosol | 1.3.1.76 | WP_066049245.1 or WP_066055207.1 | -
Sirohydrochlorin ferrochelatase | Fe2+ + Sirohydrochlorin -> 3 H+ + Siroheme | cytosol | 4.99.1.4 | WP_066049245.1 or WP_066055207.1 | -
Uroporphyrinogen decarboxylase (uroporphyrinogen III) | 4 H+ + Uroporphyrinogen III -> 4 CO2 + Coproporphyrinogen III | cytosol | 4.1.1.37 | WP_066054509.1 | -
Coproporphyrinogen oxidase (O2 required) | Coproporphyrinogen III + 2 H+ + O2 -> 2 CO2 + 2 H2O + Protoporphyrinogen IX | cytosol | 1.3.3.3 | WP_066049843.1 or WP_066058934.1 | -
Protoporphyrinogen oxidase (aerobic) | 1.5 O2 + Protoporphyrinogen IX -> 3 H2O + Protoporphyrin | cytosol | 1.3.3.4 | WP_066054513.1 or WP_066059987.1 | -
Ferrochelatase | Fe2+ + Protoporphyrin -> 2 H+ + Protoheme | cytosol | 4.99.1.1 | - | -
O-Phospho-4-hydroxy-L-threonine:2-oxoglutarate aminotransferase | L-Glutamate + 2-Oxo-3-hydroxy-4-phosphobutanoate <-> 2-Oxoglutarate + O-Phospho-4-hydroxy-L-threonine | cytosol | 2.6.1.52 | - | -
S-adenosylmethione:2-demthylmenaquinole methyltransferase (menaquinone 8) | 2-Demethylmenaquinol 8 + S-Adenosyl-L-methionine -> S-Adenosyl-L-homocysteine + H+ + Menaquinol 8 | cytosol | 2.1.1.163 | WP_066052187.1 | -
5-amino-6-(5-phosphoribosylamino)uracil reductase | 5-Amino-6-(5'-phosphoribosylamino)uracil + H+ + NADPH -> 5-Amino-6-(5'-phosphoribitylamino)uracil + NADP+ | cytosol | 1.1.1.193 | WP_066048403.1 | -
Pyrimidine phosphatase | 5-Amino-6-(5'-phosphoribitylamino)uracil + H2O -> 4-(1-D-Ribitylamino)-5-aminouracil + Phosphate | cytosol | 3.1.3.- | - | -
Riboflavin synthase | 4-(1-D-Ribitylamino)-5-aminouracil + 3,4-dihydroxy-2-butanone 4-phosphate -> 6,7-Dimethyl-8-(1-D-ribityl)lumazine + 2 H2O + Phosphate | cytosol | 2.5.1.78 | WP_066057008.1 or (WP_066057008.1 and WP_066057014.1) | -
Riboflavin synthase | 2 6,7-Dimethyl-8-(1-D-ribityl)lumazine -> 4-(1-D-Ribitylamino)-5-aminouracil + Riboflavin | cytosol | 2.5.1.9 | WP_066057008.1 and WP_066057014.1 | -
Riboflavin kinase | ATP + Riboflavin -> ADP + FMN + H+ | cytosol | 2.7.1.26 | WP_066053495.1 | -
FMN adenylyltransferase | ATP + FMN + H+ -> FAD + Diphosphate | cytosol | 2.7.7.2 | WP_066053495.1 | -
FMN reductase | FMN + H+ + NADH -> Reduced FMN + NAD+ | cytosol | 1.5.1.42 | WP_066047863.1 or WP_066050988.1 | -
FMN reductase | FMN + H+ + NADPH -> Reduced FMN + NADP+ | cytosol | 1.5.1.39 | WP_066050988.1 | -
Aspartate 1-decarboxylase | L-Aspartate + H+ -> Beta-Alanine + CO2 | cytosol | 4.1.1.15 | WP_066047637.1 | -
Pantothenate synthase | Beta-Alanine + ATP + (R)-Pantoate -> AMP + H+ + (R)-Pantothenate + Diphosphate | cytosol | 6.3.2.1 | WP_066047635.1 | -
Pantothenate kinase | ATP + (R)-Pantothenate -> D-4'-Phosphopantothenate + ADP + H+ | cytosol | 2.7.1.33 | WP_066059199.1 | -
L-aspartate oxidase | L-Aspartate + O2 -> H+ + Hydrogen peroxide + Iminoaspartate | cytosol | 1.4.3.16 | WP_066050072.1 | -
Quinolinate synthase | Dihydroxyacetone phosphate + Iminoaspartate -> 2 H2O + Phosphate + Quinolinate | cytosol | 2.5.1.72 | WP_066050063.1 | -
Nicotinate-nucleotide diphosphorylase (carboxylating) | 2 H+ + 5-Phospho-alpha-D-ribose 1-diphosphate + Quinolinate -> CO2 + Nicotinate D-ribonucleotide + Diphosphate | cytosol | 2.4.2.19 | WP_066050066.1 | -
Biotin synthase | Dethiobiotin + 2 Sulfur <-> Biotin + Hydrogen sulfide | cytosol | 2.8.1.6 | - | -
Cobinamide adenyltransferase | ATP + Cobinamide + H+ <-> Adenosyl cobinamide + Inorganic triphosphate | cytosol | 2.5.1.17 | WP_066048973.1 or WP_066055167.1 | -
Cob(I)alamin adenosyltransferase | ATP + Cob(I)alamin + H+ <-> Adenosylcobalamin + Inorganic triphosphate | cytosol | 2.5.1.17 | WP_066048973.1 or WP_066055167.1 | -
Cobinamide adenyltransferase | ATP + Cobinamide + H2O -> Adenosyl cobinamide + Phosphate + Diphosphate | cytosol | - | WP_066048973.1 | -
Cob(I)alamin adenosyltransferase | ATP + Cob(I)alamin + H2O -> Adenosylcobalamin + Phosphate + Diphosphate | cytosol | 2.5.1.17 | WP_066048973.1 | -
Cyclic pyranopterin monophosphate synthase | GTP + H2O -> Cyclic pyranopterin monophosphate + Diphosphate | cytosol | 4.1.99.18 | - | -
Molybdopterin synthase | Cyclic pyranopterin monophosphate + Cu2+ + 2 MoaD Protein with thiocarboxylate -> 5 H+ + 2 MoaD Protein with carboxylate + Molybdopterin | cytosol | - | WP_066056976.1 and WP_066056979.1 | -
Molybdopterin synthase sulfurylase | ATP + H+ + MoaD Protein with carboxylate -> MoaD Protein with bound AMP + Diphosphate | cytosol | - | - | -
MoaD sulfuration (nadh, assumed) | IscS with bound sulfur + MoaD Protein with bound AMP + NADH -> AMP + IscS sulfur acceptor protein + MoaD Protein with thiocarboxylate + NAD+ | cytosol | - | WP_066049988.1 and WP_066056976.1 | -
ISC Cysteine desulfuration | L-Cysteine + IscS sulfur acceptor protein -> L-Alanine + IscS with bound sulfur | cytosol | - | WP_066049988.1 | -
Molybdopterin adenylyltransferase | ATP + H+ + Molybdopterin -> Adenylated molybdopterin + Diphosphate | cytosol | 2.7.7.75 | WP_066050461.1 | -
Bis-molybdenum cofactor synthase | Molybdenum cofactor + Adenylated molybdopterin -> AMP + Bis-molybdenum cofactor + Cu2+ | cytosol | - | WP_066054740.1 or WP_066056982.1 or WP_066056985.1 | -
Bis-molybdopterin guanine dinucleotide synthase (single GDP) | Bis-molybdenum cofactor + GTP + H+ -> Bis-molybdopterin mono-guanine dinucleotide + Diphosphate | cytosol | - | WP_066056987.1 | -
Bis-molybdopterin guanine dinucleotide synthase | Bis-molybdopterin mono-guanine dinucleotide + GTP + H+ -> Bis-molybdopterin guanine dinucleotide + Diphosphate | cytosol | - | WP_066056987.1 | -
Molybdenum cofactor synthase | 2 H+ + Molybdate + Adenylated molybdopterin -> AMP + Cu2+ + H2O + Molybdenum cofactor | cytosol | - | WP_066054740.1 or WP_066056982.1 or WP_066056985.1 | -
3,4-Dihydroxy-2-butanone-4-phosphate synthase | D-Ribulose 5-phosphate -> 3,4-dihydroxy-2-butanone 4-phosphate + Formate + H+ | cytosol | 4.1.99.12 | WP_066048401.1 or WP_066057011.1 or WP_084362126.1 | -
Erythrose 4-phosphate dehydrogenase | D-Erythrose 4-phosphate + H2O + NAD+ <-> 4-Phospho-D-erythronate + 2 H+ + NADH | cytosol | 1.2.1.72 | - | -
Erythronate 4-phosphate (4per) dehydrogenase | 4-Phospho-D-erythronate + NAD+ <-> H+ + NADH + 2-Oxo-3-hydroxy-4-phosphobutanoate | cytosol | 1.1.1.290 | - | -
Glutathione hydralase (periplasmic) | Reduced glutathione + H2O -> Cys-Gly + L-Glutamate | periplasm | 3.4.19, 3.4.19.13 | - | -
GTP cyclohydrolase I | GTP + H2O -> 2-Amino-4-hydroxy-6-(erythro-1,2,3-trihydroxypropyl)dihydropteridine triphosphate + Formate + H+ | cytosol | 3.5.4.16 | WP_066047577.1 or WP_066052603.1 | -
Dihydroneopterin triphosphate pyrophosphatase | 2-Amino-4-hydroxy-6-(erythro-1,2,3-trihydroxypropyl)dihydropteridine triphosphate + H2O -> Dihydroneopterin monophosphate + H+ + Diphosphate | cytosol | 3.6.1.67 | WP_066047506.1 or WP_066052012.1 or WP_066056643.1 or WP_084362094.1 | -
Dihydroneopterin monophosphate dephosphorylase | Dihydroneopterin monophosphate + H2O -> Dihydroneopterin + Phosphate | cytosol | 3.6.1.- | WP_066047506.1 or WP_066059726.1 or WP_084362094.1 | -
GTP diphosphokinase | ATP + GTP -> AMP + Guanosine 3'-diphosphate 5'-triphosphate + H+ | cytosol | 2.7.6.5 | WP_066050013.1 or WP_066054880.1 | -
Guanosine 3'-diphosphate 5'-triphosphate 3'-diphosphatase | Guanosine 3'-diphosphate 5'-triphosphate + H2O -> GTP + Diphosphate | cytosol | 3.1.7.2 | - | -
Hydroxymethylpyrimidine kinase (ATP) | 4-Amino-5-hydroxymethyl-2-methylpyrimidine + ATP -> 4-Amino-2-methyl-5-phosphomethylpyrimidine + ADP + H+ | cytosol | 2.7.1.49 | WP_066049052.1 or WP_066049055.1 or WP_066057005.1 | -
Phosphomethylpyrimidine kinase | 4-Amino-2-methyl-5-phosphomethylpyrimidine + ATP -> 2-Methyl-4-amino-5-hydroxymethylpyrimidine diphosphate + ADP | cytosol | 2.7.4.7 | WP_066049052.1 or WP_066049055.1 or WP_066057005.1 | -
2-Methyl-4-amino-5-hydroxymethylpyrimidine diphosphatase | 2-Methyl-4-amino-5-hydroxymethylpyrimidine diphosphate + H2O -> 4-Amino-2-methyl-5-phosphomethylpyrimidine + H+ + Phosphate | cytosol | - | WP_066051926.1 | -
Isochorismate synthase | Chorismate <-> Isochorismate | cytosol | 5.4.4.2 | WP_066057616.1 | -
3-methyl-2-oxobutanoate hydroxymethyltransferase | 3-Methyl-2-oxobutanoate + H2O + 5,10-Methylenetetrahydrofolate -> 2-Dehydropantoate + 5,6,7,8-Tetrahydrofolate | cytosol | 2.1.2.11 | WP_066047633.1 | -
2-dehydropantoate 2-reductase | 2-Dehydropantoate + H+ + NADPH -> NADP+ + (R)-Pantoate | cytosol | 1.1.1.169 | WP_066052951.1 | -
NAD diphosphatase | H2O + NAD+ -> AMP + 2 H+ + NMN | cytosol | 3.6.1.9 | WP_066057810.1 | -
Nicotinamide-nucleotide adenylyltransferase | ATP + H+ + NMN -> NAD+ + Diphosphate | cytosol | 2.7.7.18 | WP_066049895.1 | -
NAD kinase | ATP + NAD+ -> ADP + H+ + NADP+ | cytosol | 2.7.1.23 | WP_066054883.1 | -
NAD synthase (nh3) | ATP + Deamino-NAD+ + Ammonium -> AMP + H+ + NAD+ + Diphosphate | cytosol | 6.3.1.5 | WP_066049980.1 or WP_084361911.1 | -
Nicotinamidase | H2O + Nicotinamide -> Nicotinate + Ammonium | cytosol | 3.5.1.19 | WP_066048881.1 or WP_066059739.1 or WP_066060125.1 | -
Phosphopantothenoylcysteine decarboxylase | N-((R)-4-Phosphopantothenoyl)-L-cysteine + H+ -> CO2 + Pantetheine 4'-phosphate | cytosol | 4.1.1.36 | WP_066053098.1 | -
Pantetheine-phosphate adenylyltransferase | ATP + H+ + Pantetheine 4'-phosphate -> Dephospho-CoA + Diphosphate | cytosol | 2.7.7.3 | WP_066052910.1 | -
Dephospho-CoA kinase | ATP + Dephospho-CoA -> ADP + CoA + H+ | cytosol | 2.7.1.24 | WP_066050594.1 | -
Ribosylnicotinamide kinase | ATP + N Ribosylnicotinamide C11H15N2O5 -> ADP + H+ + NMN | cytosol | 2.7.1.22 | WP_084362056.1 | -
O-succinylbenzoate-CoA synthase | 2-Succinyl-6-hydroxy-2,4-cyclohexadiene-1-carboxylate -> H2O + O-Succinylbenzoate | cytosol | 4.2.1.113 | WP_066057601.1 | -
O-succinylbenzoate-CoA ligase | ATP + CoA + O-Succinylbenzoate -> AMP + Diphosphate + O-Succinylbenzoyl-CoA | cytosol | 6.2.1.26 | WP_066057604.1 | -
Naphthoate synthase | O-Succinylbenzoyl-CoA -> CoA + 1,4-Dihydroxy-2-naphthoate | cytosol | 4.1.3.36 | WP_066057607.1 | -
Iron-sulfur cluster damage (peroxide, spontaneous) | 2 [4Fe-4S] iron-sulfur cluster + 2 H+ + Hydrogen peroxide -> 2 [3Fe-4S] damaged iron-sulfur cluster + 2 Fe3+ + 2 H2O | cytosol | - | none (spontaneous) | -
Iron-sulfur cluster repair | [3Fe-4S] damaged iron-sulfur cluster + Fe2+ -> [4Fe-4S] iron-sulfur cluster | cytosol | - | WP_066054733.1 or WP_066058144.1 | -
Hypothetical enyme | H2O + Pyridoxamine 5'-phosphate -> Phosphate + Pyridoxamine | cytosol | 3.1.3.74 | WP_066055459.1 | -
Pyridoxamine kinase | ATP + Pyridoxamine -> ADP + H+ + Pyridoxamine 5'-phosphate | cytosol | 2.7.1.35 | - | -
Pyridoxal kinase | ATP + Pyridoxal -> ADP + H+ + Pyridoxal 5'-phosphate | cytosol | 2.7.1.35 | - | -
Pyridoxal 5-phosphate phosphatase | H2O + Pyridoxal 5'-phosphate -> Phosphate + Pyridoxal | cytosol | 3.1.3.74 | WP_066054707.1 or WP_066055459.1 or WP_084362171.1 | -

Genes: WP_066051926.1, WP_066060026.1, WP_066050567.1, WP_066059187.1, WP_066059189.1, WP_066059192.1, WP_066052187.1, WP_066048403.1, WP_066047637.1, WP_066050072.1, WP_066054740.1, WP_066056982.1, WP_066056985.1, WP_066056987.1, WP_066048973.1, WP_066055167.1, WP_066059260.1, WP_066049843.1, WP_066058934.1, WP_066048401.1, WP_066057011.1, WP_084362126.1, WP_066047786.1, WP_084362012.1, WP_066050136.1, WP_066054242.1, WP_084361947.1, WP_066047554.1, WP_066049744.1, WP_066047506.1, WP_066059726.1, WP_084362094.1, WP_066052012.1, WP_066056643.1, WP_066050594.1, WP_066052951.1, WP_066053367.1, WP_066049416.1, WP_066054733.1, WP_066058144.1, WP_066053495.1, WP_066047863.1, WP_066050988.1, WP_066050145.1, WP_066060069.1, WP_066050160.1, WP_066058644.1, WP_066047577.1, WP_066052603.1, WP_066050013.1, WP_066054880.1, WP_066050154.1, WP_066049052.1, WP_066049055.1, WP_066057005.1, WP_066055459.1, WP_066057616.1, WP_066049988.1, WP_066047556.1, WP_066049717.1, WP_066054193.1, WP_066058646.1, WP_066058648.1, WP_066056976.1, WP_066047633.1, WP_066050461.1, WP_066056979.1, WP_066057810.1, WP_066054883.1, WP_066049980.1, WP_084361911.1, WP_066049895.1, WP_066048881.1, WP_066059739.1, WP_066060125.1, WP_066050066.1, WP_066057607.1, WP_066047635.1, WP_066050856.1, WP_066054707.1, WP_066059199.1, WP_066050148.1, WP_066053098.1, WP_066054513.1, WP_066059987.1, WP_066052910.1, WP_084362171.1, WP_066050063.1, WP_066057008.1, WP_066057014.1, WP_084362056.1, WP_066049245.1, WP_066055207.1, WP_066057604.1, WP_066057601.1, WP_066049058.1, WP_066050504.1, WP_066056973.1, WP_066049076.1, WP_066050151.1, WP_066059386.1, WP_066054509.1